Membrane Lipid Metabolism in Chlorobium chlorochromatii CaD3
Subsystem of EMBL GEMs Chlorobium chlorochromatii CaD3, a genome-scale metabolic model of Chlorobium chlorochromatii CaD3. It holds 9 reactions and 5 genes.
The model file names no subsystems; reactions are grouped by the subsystem or pathway that their identifiers have in BiGG, VMH, KEGG or MetaCyc, so a group may be only a fragment of its pathway.

reaction | equation | compartment | EC | gene rule | PMID
ACACT2r: Acetyl-CoA C-acyltransferase (butanoyl-CoA) (r) | Acetyl-CoA + Butanoyl-CoA ⇌ 3-Oxohexanoyl-CoA + Coenzyme A | cytosol | 2.3.1.9 | - | -
ACCOAC: Acetyl-CoA carboxylase | Acetyl-CoA + ATP + Bicarbonate → ADP + H+ + Malonyl-CoA + Phosphate | cytosol | 6.4.1.2 | - | -
MCOATA: Malonyl-CoA-ACP transacylase | Acyl carrier protein + Malonyl-CoA ⇌ Coenzyme A + Malonyl-[acyl-carrier protein] | cytosol | 2.3.1.86 | WP_011362677.1 or (WP_011362675.1 and WP_011362677.1) | -
KAS14: Beta-ketoacyl-ACP synthase | Acetyl-ACP + H+ + Malonyl-[acyl-carrier protein] → Acyl carrier protein + Acetoacetyl-ACP + CO2 | cytosol | 2.3.1.86 | WP_011362674.1 or WP_011362678.1 | -
ACOATA: Acetyl-CoA ACP transacylase | Acyl carrier protein + Acetyl-CoA ⇌ Acetyl-ACP + Coenzyme A | cytosol | 2.3.1.86 | WP_011362674.1 or WP_011362678.1 | -
KAS15: Beta-ketoacyl-ACP synthase (2) | Acetyl-CoA + H+ + Malonyl-[acyl-carrier protein] → Acetoacetyl-ACP + CO2 + Coenzyme A | cytosol | 2.3.1.180 | WP_011362674.1 or WP_011362678.1 | -
KAS16: 3-hydroxy-myristoyl-ACP synthesis | Dodecanoyl-ACP (n-C12:0ACP) + 2 H+ + Malonyl-[acyl-carrier protein] + Nicotinamide adenine dinucleotide phosphate - reduced → (R)-3-Hydroxytetradecanoyl-[acyl-carrier protein] + Acyl carrier protein + CO2 + Nicotinamide adenine dinucleotide phosphate | cytosol | - | WP_011361396.1 and WP_011362674.1 | -
MACPD: Malonyl-ACP decarboxylase | H+ + Malonyl-[acyl-carrier protein] → Acetyl-ACP + CO2 | cytosol | 4.1.1.87 | WP_011362674.1 or WP_011362678.1 | -
ACOAD1f: Acyl-CoA dehydrogenase (butanoyl-CoA) | Butanoyl-CoA + Flavin adenine dinucleotide oxidized ⇌ Crotonoyl-CoA + Flavin adenine dinucleotide reduced | cytosol | 1.3.99.3 | - | -

Genes: WP_011362674.1, WP_011362678.1, WP_011361396.1, WP_011362677.1, WP_011362675.1